One subsystem of EMBL GEMs Loktanella sediminum DSM 28715, a genome-scale metabolic model of Loktanella sediminum DSM 28715: 4 reactions and 3 genes.
The model file names no subsystems; reactions are grouped by the subsystem or pathway that their identifiers have in BiGG, VMH, KEGG or MetaCyc, so a group may be only a fragment of its pathway.

1. 3-hydroxyacyl-CoA dehydratase (3-hydroxyisobutyryl-CoA) (mitochondria), EC 4.2.1.17
   H2O + 2-Methylprop-2-enoyl-CoA -> (S)-3-Hydroxyisobutyryl-CoA  (cytosol)

2. 2 Methylprop 2 enoyl CoA  2 Methylbut 2 enoyl CoA, EC 4.2.1.17
   H2O + Trans-2-Methylbut-2-enoyl-CoA <-> (S)-3-Hydroxy-2-methylbutyryl-CoA  (cytosol)
   Genes: WP_072900393.1 or WP_072901567.1

3. 3 hydroxyacyl CoA dehydrogenase  2 Methylacetoacetyl CoA, EC 1.1.1.35
   Nicotinamide adenine dinucleotide + (S)-3-Hydroxy-2-methylbutyryl-CoA <-> H+ + Nicotinamide adenine dinucleotide - reduced + 2-Methyl-3-acetoacetyl-CoA  (cytosol)

4. 2-Methylacetyl-CoA thiolase, EC 2.3.1.9
   Coenzyme A + 2-Methyl-3-acetoacetyl-CoA -> Acetyl-CoA + Propanoyl-CoA  (cytosol)
   Genes: WP_072900734.1

Genes: WP_072900393.1, WP_072901567.1, WP_072900734.1

Subsystem: Valine, leucine and isoleucine degradation